Pathway: Arginine and proline metabolism - Dehalogenimonas sp. WBC-2
KEGG pathway dew00330
Organism: Dehalogenimonas sp. WBC-2 (Prokaryotes > Bacteria > Chloroflexota > Dehalogenimonas)
Derived from the reference map by orthology, which does not show that the pathway is active here.
Class: Metabolism > Amino acid metabolism

Proline biosynthesis, glutamate => proline (module M00015, partly present)
Step 1: L-Glutamate => L-Glutamyl 5-phosphate. ATP + L-Glutamate <=> ADP + L-Glutamyl 5-phosphate (R00239, EC 2.7.2.11). Catalysed by glutamate 5-kinase: DGWBC_1224.
Step 2: L-Glutamyl 5-phosphate => L-Glutamate 5-semialdehyde. Reaction R03313. No gene is listed for this step.
Step 3: L-Glutamate 5-semialdehyde <=> (S)-1-Pyrroline-5-carboxylate. L-Glutamate 5-semialdehyde <=> (S)-1-Pyrroline-5-carboxylate + H2O (R03314). Non-enzymatic.
Step 4: (S)-1-Pyrroline-5-carboxylate <=> L-Proline. L-Proline + NADP+ <=> (S)-1-Pyrroline-5-carboxylate + NADPH + H+ (R01251, EC 1.5.1.2). Catalysed by pyrroline-5-carboxylate reductase: DGWBC_1536.

Further reactions
* (S)-1-Pyrroline-5-carboxylate <=> L-Proline. L-Proline + NAD+ <=> (S)-1-Pyrroline-5-carboxylate + NADH + H+ (R01248, EC 1.5.1.2). Catalysed by pyrroline-5-carboxylate reductase: DGWBC_1536.
* L-1-Pyrroline-3-hydroxy-5-carboxylate => Hydroxyproline. Hydroxyproline + NAD+ <=> L-1-Pyrroline-3-hydroxy-5-carboxylate + NADH + H+ (R03291, EC 1.5.1.2). Catalysed by pyrroline-5-carboxylate reductase: DGWBC_1536.
* L-1-Pyrroline-3-hydroxy-5-carboxylate => Hydroxyproline. Hydroxyproline + NADP+ <=> L-1-Pyrroline-3-hydroxy-5-carboxylate + NADPH + H+ (R03293, EC 1.5.1.2). Catalysed by pyrroline-5-carboxylate reductase: DGWBC_1536.
* Peptide => L-Proline. Peptide + H2O <=> L-Proline + Peptide (R00135, EC 3.4.11.5). Catalysed by proline iminopeptidase: DGWBC_1622.
